Clusters of the STRING functional association network
Organism: Nocardia terpenica
Each line gives the genes, then the name.

KZM69914.1, KZM69915.1, KZM69916.1, KZM69917.1, AWN90_11320, KZM68454.1, KZM69321.1, KZM68496.1, KZM68497.1, KZM69010.1, KZM69011.1, KZM69012.1, KZM69013.1, KZM69014.1, KZM74352.1, KZM73369.1, KZM73370.1, KZM74070.1 -> Mixed, incl. Protein of unknown function DUF6545, and Regulation of secretion
KZM69914.1, KZM69915.1, AWN90_11320, KZM68454.1, KZM69321.1, KZM68496.1, KZM68497.1, KZM74352.1, KZM73369.1, KZM73370.1, KZM74070.1 -> Mixed, incl. Protein of unknown function DUF6545, and Regulation of secretion
KZM69914.1, KZM69915.1, KZM69321.1, KZM68496.1, KZM68497.1, KZM74352.1 -> Mixed, incl. Protein of unknown function DUF6545, and Helix-turn-helix
KZM69010.1, KZM69011.1, KZM69012.1, KZM69013.1, KZM69014.1 -> Mixed, incl. DSBA-like thioredoxin domain, and Protein of unknown function DUF6545
KZM69858.1, KZM69055.1, KZM69130.1, KZM75858.1, KZM75867.1, KZM75144.1, KZM75145.1, KZM74887.1, KZM75088.1, KZM74530.1, KZM74295.1, KZM74296.1, KZM73926.1, KZM73955.1, KZM73188.1 -> Mixed, incl. ParB-like nuclease domain, and Protein of unknown function DUF4360
KZM69055.1, KZM75144.1, KZM75145.1, KZM74887.1, KZM73955.1 -> Protein of unknown function DUF4360, and Thiaminase-2/PQQC
KZM75867.1, KZM74530.1, KZM74295.1, KZM74296.1, KZM73188.1 -> Mixed, incl. ATPase, dynein-related, AAA domain, and Von Willebrand factor A-like domain superfamily
KZM68170.1, KZM68171.1, KZM69056.1, nbrR1, nbrC, nbrA, nbrR8, AWN90_23780, KZM72338.1, KZM72224.1 -> Mixed, incl. Cyclase activity, and Ubiquinone metabolic process
KZM68170.1, KZM68171.1, KZM69056.1, AWN90_23780, KZM72224.1 -> Mixed, incl. 4-hydroxybenzoate octaprenyltransferase activity, and Ubiquinone metabolic process
nbrR1, nbrC, nbrA, nbrR8, KZM72338.1 -> Cyclase activity, and PAS fold-4
FolP, KZM71682.1, KZM71722.1, KZM69120.1, KZM75381.1, AWN90_19800, KZM74508.1, fmt, KZM74236.1, KZM73083.1, folD, KZM72052.1, thyA, KZM70626.1, purU -> One carbon pool by folate, and Folylpolyglutamate synthetase
KZM68498.1, KZM68499.1, KZM68500.1, KZM68501.1, KZM68502.1 -> Mixed, incl. Cyclic phosphodiesterase, and Helix-turn-helix domain
KZM71714.1, KZM69996.1, KZM69736.1, KZM69737.1, KZM74365.1, KZM72863.1, KZM73573.1 -> Chitin binding, and Beta-hexosaminidase
KZM69120.1, KZM75381.1, AWN90_19800, KZM74508.1, fmt, KZM74236.1 -> Formyl transferase, C-terminal, and Methionine-tRNA ligase, type 1
KZM71467.1, KZM69958.1, KZM70280.1, KZM69959.1, AWN90_15170, KZM75555.1, KZM75556.1, KZM75599.1, KZM75650.1, AWN90_21990, KZM74730.1, KZM74800.1, KZM74834.1, KZM74961.1, KZM75222.1, KZM75090.1, KZM75228.1, KZM74435.1, KZM74212.1, KZM72429.1, KZM72484.1, KZM73911.1, KZM73913.1, KZM72504.1, KZM72905.1, KZM73320.1, KZM73342.1, KZM73638.1, KZM72348.1, KZM70510.1, KZM71137.1 -> Mostly uncharacterized, incl. SnoaL-like domain, and Erythromycin esterase
KZM71467.1, KZM69958.1, KZM70280.1, KZM69959.1, AWN90_15170, KZM75555.1, KZM75556.1, KZM75599.1, KZM75650.1, AWN90_21990, KZM74730.1, KZM74800.1, KZM74834.1, KZM75228.1, KZM74435.1, KZM74212.1, KZM72429.1, KZM72905.1, KZM73320.1, KZM73342.1, KZM73638.1, KZM72348.1, KZM70510.1, KZM71137.1 -> Mixed, incl. SnoaL-like domain, and Erythromycin esterase
KZM71467.1, AWN90_15170, KZM75555.1, KZM75556.1, KZM75599.1, KZM74730.1, KZM74800.1, KZM74435.1, KZM72905.1, KZM73320.1, KZM72348.1, KZM70510.1, KZM71137.1 -> Mixed, incl. Erythromycin esterase, and AAA domain
AWN90_15170, KZM75599.1, KZM74730.1, KZM74435.1, KZM70510.1 -> Mixed, incl. Steroid delta5-4-isomerase, and carboxyl-O-methyltransferase activity
KZM75555.1, KZM75556.1, KZM74800.1, KZM73320.1, KZM72348.1, KZM71137.1 -> Mixed, incl. AAA domain, and Phage integrase family
KZM75650.1, AWN90_21990, KZM74834.1, KZM75228.1, KZM74212.1, KZM73342.1 -> Mixed, incl. Gamma-glutamyl cyclotransferase-like superfamily, and SnoaL-like domain
KZM74961.1, KZM75222.1, KZM75090.1, KZM73913.1, KZM72504.1 -> Mixed, incl. Sulfite exporter TauE/SafE, and AraC-type arabinose-binding/dimerisation domain
KZM71317.1, KZM71768.1, KZM71321.1, KZM71803.1, KZM71643.1, KZM71644.1, KZM71645.1, KZM69906.1, KZM69907.1, KZM69908.1, KZM70279.1, KZM70299.1, KZM70165.1, KZM70166.1, KZM70197.1, KZM69601.1, KZM69711.1, KZM69602.1, KZM69603.1, KZM68584.1, KZM68610.1, KZM69345.1, KZM69346.1, KZM68611.1, KZM68612.1, KZM75389.1, KZM75390.1, KZM75391.1, KZM74746.1, KZM74747.1, KZM74748.1, KZM74845.1, KZM74846.1, KZM74847.1, KZM74563.1, KZM74500.1, KZM74570.1, KZM74501.1, KZM72457.1, KZM72458.1, KZM72459.1, KZM73121.1, KZM73122.1, KZM73123.1, KZM73315.1, KZM74064.1, KZM73347.1, KZM74081.1, KZM73432.1, KZM74083.1, KZM73508.1, KZM74118.1, KZM72005.1, KZM72006.1, KZM72007.1, KZM72008.1, KZM72009.1, KZM72112.1 -> Mostly uncharacterized, incl. Tetracyclin repressor-like, C-terminal, group 31, and ArsR-like helix-turn-helix domain
KZM71803.1, KZM71643.1, KZM71644.1, KZM71645.1, KZM70165.1, KZM70166.1, KZM69601.1, KZM69711.1, KZM69602.1, KZM69603.1, KZM69346.1, KZM68611.1, KZM68612.1, KZM75390.1, KZM75391.1, KZM74563.1, KZM74500.1, KZM74570.1, KZM74501.1, KZM72457.1, KZM72458.1, KZM72459.1, KZM73315.1, KZM74081.1, KZM72005.1, KZM72006.1, KZM72007.1, KZM72008.1, KZM72009.1, KZM72112.1 -> Mostly uncharacterized, incl. Serine aminopeptidase, S33, and Methylamine utilisation protein MauE
KZM70165.1, KZM70166.1, KZM69601.1, KZM69711.1, KZM69602.1, KZM69603.1, KZM69346.1, KZM68611.1, KZM68612.1, KZM75390.1, KZM75391.1, KZM72457.1, KZM72458.1, KZM72459.1, KZM74081.1, KZM72005.1, KZM72006.1, KZM72007.1, KZM72008.1, KZM72009.1, KZM72112.1 -> Mixed, incl. Serine aminopeptidase, S33, and Methylamine utilisation protein MauE
KZM70165.1, KZM70166.1, KZM69601.1, KZM69711.1, KZM69602.1, KZM69603.1, KZM69346.1, KZM68611.1, KZM68612.1, KZM75390.1, KZM75391.1, KZM72457.1, KZM72458.1, KZM72459.1, KZM74081.1 -> Mixed, incl. Serine aminopeptidase, S33, and Steroid delta5-4-isomerase
KZM70165.1, KZM70166.1, KZM75390.1, KZM75391.1, KZM72457.1, KZM72458.1, KZM72459.1, KZM74081.1 -> Mixed, incl. Serine aminopeptidase, S33, and Sugar/inositol transporter
KZM72006.1, KZM72007.1, KZM72008.1, KZM72009.1, KZM72112.1 -> Mixed, incl. Peptidase S26, and Methylamine utilisation protein, MauE
KZM71803.1, KZM71643.1, KZM71644.1, KZM71645.1, KZM74563.1, KZM73315.1 -> Mixed, incl. DNA glycosylase AlkZ-like, and CGNR zinc finger
KZM71317.1, KZM71768.1, KZM71321.1, KZM69906.1, KZM69907.1, KZM69908.1, KZM70279.1, KZM70299.1, KZM70197.1, KZM68584.1, KZM68610.1, KZM69345.1, KZM75389.1, KZM74746.1, KZM74747.1, KZM74748.1, KZM74845.1, KZM74846.1, KZM74847.1, KZM73121.1, KZM73122.1, KZM73123.1, KZM74064.1, KZM73347.1, KZM73432.1, KZM74083.1, KZM73508.1, KZM74118.1 -> Mixed, incl. Tetracyclin repressor-like, C-terminal, group 31, and Dihydrofolate reductase activity
KZM70279.1, KZM68584.1, KZM68610.1, KZM69345.1, KZM74746.1, KZM74747.1, KZM74748.1, KZM74845.1, KZM74846.1, KZM74847.1, KZM74064.1, KZM73347.1, KZM73508.1, KZM74118.1 -> Mixed, incl. Tetracyclin repressor-like, C-terminal, group 31, and Dihydrofolate reductase activity
KZM70279.1, KZM68584.1, KZM68610.1, KZM69345.1, KZM74064.1, KZM73347.1, KZM73508.1, KZM74118.1 -> Tetracyclin repressor-like, C-terminal, group 31, and Dihydrofolate reductase activity
FolP, KZM71682.1, KZM71722.1, KZM72052.1, thyA, KZM70626.1 -> Dihydrofolate reductase, and Folylpolyglutamate synthetase
KZM71317.1, KZM71768.1, KZM71321.1, KZM69906.1, KZM69907.1, KZM69908.1, KZM70299.1, KZM75389.1, KZM73121.1, KZM73122.1, KZM73123.1 -> Mostly uncharacterized, incl. MarR family, and Putative adhesin
KZM69906.1, KZM69907.1, KZM69908.1, KZM73121.1, KZM73122.1, KZM73123.1 -> Mixed, incl. Putative adhesin, and 3Fe-4S ferredoxin
KZM71317.1, KZM71768.1, KZM71321.1, KZM70299.1, KZM75389.1 -> Mixed, incl. MarR family, and Glycerolipid catabolic process
KZM70399.1, KZM70428.1, AWN90_04950, KZM70036.1, KZM70132.1, KZM70317.1, KZM70133.1, KZM70327.1, KZM70258.1, KZM70268.1, KZM69752.1, AWN90_06930, KZM69800.1, KZM69754.1, KZM69756.1, KZM69758.1, KZM69741.1, AWN90_09680, KZM68191.1, KZM69275.1, KZM68552.1, KZM69349.1, KZM68697.1, KZM68964.1, KZM69193.1, KZM69194.1, KZM69195.1, KZM69230.1, KZM75954.1, KZM75574.1, KZM74583.1, KZM74584.1, AWN90_21110, KZM75116.1, KZM74586.1, KZM74588.1, KZM74606.1, KZM72608.1, KZM72609.1, KZM73038.1, KZM73101.1, KZM73176.1, KZM73195.1, KZM73392.1, KZM73393.1, KZM73394.1, KZM73561.1, KZM73562.1, KZM73563.1, KZM74117.1, KZM71957.1, KZM71869.1, KZM71870.1, KZM71871.1, KZM71174.1 -> Mostly uncharacterized, incl. Lytic transglycosylase activity, and Protein of unknown function (DUF4239)
KZM70428.1, AWN90_04950, KZM70327.1, KZM70258.1, KZM69752.1, AWN90_06930, KZM69800.1, KZM69754.1, KZM69756.1, KZM69758.1, AWN90_09680, KZM68191.1, KZM69275.1, KZM68552.1, KZM74583.1, KZM74584.1, AWN90_21110, KZM75116.1, KZM74586.1, KZM74588.1, KZM74606.1, KZM73195.1, KZM73392.1, KZM73393.1, KZM73394.1, KZM73561.1, KZM73562.1, KZM73563.1, KZM71174.1 -> Mixed, incl. Lytic transglycosylase activity, and Protein of unknown function (DUF4239)
KZM70428.1, KZM70258.1, KZM69752.1, AWN90_06930, KZM69800.1, KZM69754.1, KZM69756.1, KZM68552.1, KZM74583.1, KZM74584.1, AWN90_21110, KZM75116.1, KZM74586.1, KZM74588.1, KZM74606.1, KZM73195.1, KZM71174.1 -> Mixed, incl. Lytic transglycosylase activity, and Putative RNA methylase family UPF0020
KZM70258.1, KZM69752.1, AWN90_06930, KZM69800.1, KZM69754.1, KZM69756.1, KZM68552.1, AWN90_21110, KZM75116.1, KZM74586.1, KZM74588.1, KZM71174.1 -> Lytic transglycosylase activity, and Putative RNA methylase family UPF0020
KZM69752.1, AWN90_21110, KZM75116.1, KZM74586.1, KZM71174.1 -> Lytic transglycosylase activity, and Protein secretion
